A KEGG organism pathway
Organism: Pseudorhizobium flavum (Prokaryotes > Bacteria > Alphaproteobacteria > Pseudorhizobium)
The steps and any description are KEGG's general ones. This genome's genes are matched to them by orthology.
Only part of this genome's gene assignments is listed here.

Reaction sequence 1:
1. beta-D-Glucose 6-phosphate => D-Glucono-1,5-lactone 6-phosphate. beta-D-Glucose 6-phosphate + NADP+ <=> D-Glucono-1,5-lactone 6-phosphate + NADPH + H+ (R02736, EC 1.1.1.363, 1.1.1.49). Catalysed by glucose-6-phosphate 1-dehydrogenase: RFYW14_00546. Alternatively: beta-D-Glucose 6-phosphate + NAD+ <=> D-Glucono-1,5-lactone 6-phosphate + NADH + H+ (R10907, EC 1.1.1.363). Catalysed by glucose-6-phosphate 1-dehydrogenase: RFYW14_00546.
2. D-Glucono-1,5-lactone 6-phosphate => 6-Phospho-D-gluconate. D-Glucono-1,5-lactone 6-phosphate + H2O <=> 6-Phospho-D-gluconate (R02035, EC 3.1.1.31). Catalysed by 6-phosphogluconolactonase: RFYW14_00545.
3. 6-Phospho-D-gluconate => D-Ribulose 5-phosphate. 6-Phospho-D-gluconate + NADP+ <=> D-Ribulose 5-phosphate + CO2 + NADPH + H+ (R01528, EC 1.1.1.44). Catalysed by 6-phosphogluconate dehydrogenase: RFYW14_02041. Alternatively: 6-Phospho-D-gluconate + NAD+ <=> D-Ribulose 5-phosphate + CO2 + NADH + H+ (R10221, EC 1.1.1.343). Catalysed by 6-phosphogluconate dehydrogenase: RFYW14_02041.
4. D-Ribulose 5-phosphate <=> D-Xylulose 5-phosphate (R01529, EC 5.1.3.1). Catalysed by ribulose-phosphate 3-epimerase: RFYW14_01950.
5. From the product of step 3: D-Ribulose 5-phosphate <=> D-Ribose 5-phosphate. D-Ribose 5-phosphate <=> D-Ribulose 5-phosphate (R01056, EC 5.3.1.6). Catalysed by ribose 5-phosphate isomerase A: RFYW14_01982.
6. D-Ribose 5-phosphate + D-Xylulose 5-phosphate <=> Sedoheptulose 7-phosphate + D-Glyceraldehyde 3-phosphate. Sedoheptulose 7-phosphate + D-Glyceraldehyde 3-phosphate <=> D-Ribose 5-phosphate + D-Xylulose 5-phosphate (R01641, EC 2.2.1.1). Catalysed by transketolase: RFYW14_02734.
7. Sedoheptulose 7-phosphate + D-Glyceraldehyde 3-phosphate <=> D-Erythrose 4-phosphate + D-Fructose 6-phosphate (R08575, EC 2.2.1.2). Catalysed by transaldolase: RFYW14_02926.
8. D-Erythrose 4-phosphate + D-Xylulose 5-phosphate <=> D-Fructose 6-phosphate + D-Glyceraldehyde 3-phosphate. D-Fructose 6-phosphate + D-Glyceraldehyde 3-phosphate <=> D-Erythrose 4-phosphate + D-Xylulose 5-phosphate (R01067, EC 2.2.1.1). Catalysed by transketolase: RFYW14_02734.
9. D-Fructose 6-phosphate <=> alpha-D-Glucose 6-phosphate. alpha-D-Glucose 6-phosphate <=> D-Fructose 6-phosphate (R13199, EC 5.3.1.9). Catalysed by glucose-6-phosphate isomerase: RFYW14_00341.
10. alpha-D-Glucose 6-phosphate <=> beta-D-Glucose 6-phosphate (R02739, EC 5.3.1.9). Catalysed by glucose-6-phosphate isomerase: RFYW14_00341.

Reaction sequence 2:
1. beta-D-Glucose 6-phosphate => D-Glucono-1,5-lactone 6-phosphate. Reaction R02736 (RFYW14_00546), as in step 1 of reaction sequence 1.
2. D-Glucono-1,5-lactone 6-phosphate => 6-Phospho-D-gluconate. Reaction R02035 (RFYW14_00545), as in step 2 of reaction sequence 1.
3. 6-Phospho-D-gluconate => 2-Dehydro-3-deoxy-6-phospho-D-gluconate. 6-Phospho-D-gluconate <=> 2-Dehydro-3-deoxy-6-phospho-D-gluconate + H2O (R02036, EC 4.2.1.12). Catalysed by phosphogluconate dehydratase: RFYW14_00544.
4. 2-Dehydro-3-deoxy-6-phospho-D-gluconate <=> D-Glyceraldehyde 3-phosphate + Pyruvate (R05605, EC 4.1.2.14). Catalysed by 2-dehydro-3-deoxyphosphogluconate aldolase / (4S)-4-hydroxy-2-oxoglutarate aldolase: RFYW14_02893.

Further reactions:
  D-Fructose 6-phosphate => D-Fructose 1,6-bisphosphate. ATP + D-Fructose 6-phosphate <=> ADP + D-Fructose 1,6-bisphosphate (R00756, EC 2.7.1.11). Catalysed by 6-phosphofructokinase 2: RFYW14_03647.
  D-Fructose 1,6-bisphosphate <=> D-Glyceraldehyde 3-phosphate. D-Fructose 1,6-bisphosphate <=> Glycerone phosphate + D-Glyceraldehyde 3-phosphate (R01068, EC 4.1.2.13). Catalysed by fructose-bisphosphate aldolase, class I: RFYW14_02738.
  D-Ribose 5-phosphate <=> 5-Phospho-alpha-D-ribose 1-diphosphate. ATP + D-Ribose 5-phosphate <=> AMP + 5-Phospho-alpha-D-ribose 1-diphosphate (R01049, EC 2.7.6.1). Catalysed by ribose-phosphate pyrophosphokinase: RFYW14_02362, RFYW14_04363.
  2-Dehydro-3-deoxy-D-gluconate => 2-Dehydro-3-deoxy-6-phospho-D-gluconate. ATP + 2-Dehydro-3-deoxy-D-gluconate <=> ADP + 2-Dehydro-3-deoxy-6-phospho-D-gluconate (R01541, EC 2.7.1.45). Catalysed by 2-dehydro-3-deoxygluconokinase: RFYW14_02455.
  D-Fructose 6-phosphate <=> D-Fructose 1,6-bisphosphate. Diphosphate + D-Fructose 6-phosphate <=> Orthophosphate + D-Fructose 1,6-bisphosphate (R00764, EC 2.7.1.90). Catalysed by diphosphate-dependent phosphofructokinase: RFYW14_02241.
  alpha-D-Glucose 6-phosphate <=> beta-D-Fructose 6-phosphate (R02740, EC 5.3.1.9). Catalysed by glucose-6-phosphate isomerase: RFYW14_00341.
  D-Gluconic acid => 6-Phospho-D-gluconate. ATP + D-Gluconic acid <=> ADP + 6-Phospho-D-gluconate (R01737, EC 2.7.1.12). Catalysed by gluconokinase: RFYW14_00573.
  D-Glycerate => 2-Phospho-D-glycerate. D-Glycerate + ATP <=> 2-Phospho-D-glycerate + ADP (R08572, EC 2.7.1.165). Catalysed by glycerate 2-kinase: RFYW14_03639.
  D-Glucono-1,5-lactone => D-Gluconic acid. D-Glucono-1,5-lactone + H2O <=> D-Gluconic acid (R01519, EC 3.1.1.17). Catalysed by gluconolactonase: RFYW14_03238.
  D-Ribose <=> D-Ribose 5-phosphate. ATP + D-Ribose <=> ADP + D-Ribose 5-phosphate (R01051, EC 2.7.1.15). Catalysed by ribokinase: RFYW14_00317.
  alpha-D-Ribose 1-phosphate <=> D-Ribose 5-phosphate (R01057, EC 5.4.2.2, 5.4.2.7). Catalysed by phosphoglucomutase: RFYW14_02841; phosphopentomutase: RFYW14_00132.
  2-Deoxy-D-ribose 1-phosphate <=> 2-Deoxy-D-ribose 5-phosphate (R02749, EC 5.4.2.7). Catalysed by phosphopentomutase: RFYW14_00132.
  2-Deoxy-D-ribose 5-phosphate <=> D-Glyceraldehyde 3-phosphate. 2-Deoxy-D-ribose 5-phosphate <=> D-Glyceraldehyde 3-phosphate + Acetaldehyde (R01066, EC 4.1.2.4). Catalysed by deoxyribose-phosphate aldolase: RFYW14_00127.
  Deoxyribose <=> 2-Deoxy-D-ribose 5-phosphate. 2-Deoxy-D-ribose 5-phosphate + ADP <=> Deoxyribose + ATP (R02750, EC 2.7.1.15). Catalysed by ribokinase: RFYW14_00317.
  D-Glucose => D-Glucono-1,5-lactone. D-Glucose + Ubiquinone <=> D-Glucono-1,5-lactone + Ubiquinol (R06620, EC 1.1.5.2). Catalysed by quinoprotein glucose dehydrogenase: RFYW14_02983, RFYW14_03922.
  D-Ribose 1,5-bisphosphate => 5-Phospho-alpha-D-ribose 1-diphosphate. D-Ribose 1,5-bisphosphate + ATP <=> 5-Phospho-alpha-D-ribose 1-diphosphate + ADP (R06836, EC 2.7.4.23). Catalysed by ribose 1,5-bisphosphokinase: RFYW14_00091.

Name of this pathway: Pentose phosphate pathway - Pseudorhizobium flavum
KEGG pathway rfv00030
Class: Metabolism > Carbohydrate metabolism

The pentose phosphate pathway is a process of glucose turnover that produces NADPH as reducing equivalents and pentoses as essential parts of nucleotides. There are two different phases in the pathway. One is irreversible oxidative phase in which glucose-6P is converted to ribulose-5P by oxidative decarboxylation, and NADPH is generated. The other is reversible non-oxidative phase in which phosphorylated sugars are interconverted to generate xylulose-5P, ribulose-5P, and ribose-5P. Phosphoribosyl pyrophosphate (PRPP) formed from ribose-5P is an activated compound used in the biosynthesis of histidine and purine/pyrimidine nucleotides. This pathway map also shows the Entner-Doudoroff pathway where 6-P-gluconate is dehydrated and then cleaved into pyruvate and glyceraldehyde-3P.

Modules complete in this genome:
  Glucuronate degradation, glucuronate => pyruvate + glyceraldehyde-3P (M00061)
  Pentose phosphate pathway (Pentose phosphate cycle) (M00004)
  PRPP biosynthesis, ribose-5P => PRPP (M00005)
  Pentose phosphate pathway, oxidative phase, glucose-6P => ribulose-5P (M00006)
  Pentose phosphate pathway, non-oxidative phase, fructose-6P => ribose-5P (M00007)
  Entner-Doudoroff pathway, glucose-6P => glyceraldehyde-3P + pyruvate (M00008)
